GDP-alpha-D-mannose biosynthesis in Candidatus Microsaccharimonas sossegonensis

Class: Nucleotide-sugar biosynthesis. Proteins placed by automatic annotation (unreviewed entries).

Other members. Genes: EOT05_01085 (A0A4Q0AGY1)
